Bacterial chemotaxis - Xanthomonas perforans
KEGG pathway xpe02030
Organism: Xanthomonas perforans (Prokaryotes > Bacteria > other Gammaproteobacteria > Xanthomonas)
Genes are placed on KEGG's reference pathway by orthology. The organism may not use every step.
Class: Cellular Processes > Cell motility

Interactions and regulation (reference wiring, genes placed by orthology)
BJD13_02300 [cheA]/BJD13_06695 [cheA]/BJD13_06810 [cheA] activates BJD13_06685 [cheY]/BJD13_06805 [cheY], BJD13_02270 [cheB] group (BJD13_02270 [cheB], BJD13_06930 [cheB], BJD13_10240 [cheB], BJD13_20515 [cheBR]) and BJD13_06400 [cheV] by phosphorylation.
BJD13_02270 [cheB] group activates and inhibits BJD13_06860 [mcp] group (BJD13_06860 [mcp], BJD13_13655 [mcp], BJD13_23225 [mcp], BJD13_06855 [mcp], BJD13_06815 [mcp], BJD13_06845 [mcp], BJD13_08300 [mcp], BJD13_06885 [mcp], BJD13_10085 [mcp], BJD13_06880 [mcp], BJD13_21905 [mcp], BJD13_07865 [mcp], BJD13_04295 [mcp], BJD13_22810 [mcp], BJD13_05060 [mcp], BJD13_06345 [mcp], BJD13_02290 [mcp], BJD13_06875 [mcp], BJD13_06890 [mcp], BJD13_06915 [mcp], BJD13_06830 [mcp], BJD13_06835 [mcp], BJD13_06820 [mcp], BJD13_06870 [mcp], BJD13_06850 [mcp]) by demethylation.
BJD13_06860 [mcp] group activates the complex of BJD13_02285 [cheW] group (BJD13_02285 [cheW], BJD13_06905 [cheW], BJD13_06795 [cheW], BJD13_04300 [cheW]) + BJD13_02300 [cheA]/BJD13_06695 [cheA]/BJD13_06810 [cheA].
BJD13_06685 [cheY]/BJD13_06805 [cheY] acts indirectly on the complex of BJD13_06610 [fliN] + BJD13_06605 [fliM] + BJD13_06575 [fliG].
The complex of BJD13_06610 [fliN] + BJD13_06605 [fliM] + BJD13_06575 [fliG] acts indirectly on the complex of motC/BJD13_20685 [motA] + BJD13_06785 [motB]/BJD13_20680 [motB].
BJD13_06925 [cheD] activates BJD13_06860 [mcp] group.
BJD13_02275 [cheR] group (BJD13_02275 [cheR], BJD13_06920 [cheR], BJD13_10235 [cheR], BJD13_20515 [cheBR]) activates and inhibits BJD13_06860 [mcp] group by methylation.
BJD13_06690 [cheZ] inhibits BJD13_06685 [cheY]/BJD13_06805 [cheY] by dephosphorylation.
BJD13_06610 [fliN] inhibits BJD13_06685 [cheY]/BJD13_06805 [cheY] by dephosphorylation.

Genes
BJD13_06860: chemotaxis protein [K03406]
BJD13_13655: chemotaxis protein [K03406]
BJD13_23225: methyl-accepting chemotaxis protein [K03406]
BJD13_06855: methyl-accepting chemotaxis protein [K03406]
BJD13_06815: methyl-accepting chemotaxis protein [K03406]
BJD13_06845: methyl-accepting chemotaxis protein [K03406]
BJD13_08300: methyl-accepting chemotaxis protein [K03406]
BJD13_06885: methyl-accepting chemotaxis protein [K03406]
BJD13_10085: methyl-accepting chemotaxis protein [K03406]
BJD13_06880: methyl-accepting chemotaxis protein [K03406]
BJD13_21905: chemotaxis protein [K03406]
BJD13_07865: chemotaxis protein [K03406]
BJD13_04295: methyl-accepting chemotaxis protein [K03406]
BJD13_22810: chemotaxis protein [K03406]
BJD13_05060: HAMP domain-containing protein [K03406]
BJD13_06345: chemotaxis protein [K03406]
BJD13_02290: methyl-accepting chemotaxis protein [K03406]
BJD13_06875: methyl-accepting chemotaxis protein [K03406]
BJD13_06890: methyl-accepting chemotaxis protein [K03406]
BJD13_06915: methyl-accepting chemotaxis protein [K03406]
BJD13_06830: chemotaxis protein [K03406]
BJD13_06835: chemotaxis protein [K03406]
BJD13_06820: methyl-accepting chemotaxis protein [K03406]
BJD13_06870: methyl-accepting chemotaxis protein [K03406]
BJD13_06850: methyl-accepting chemotaxis protein [K03406]
BJD13_02300: chemotaxis protein CheA [K03407; EC 2.7.13.3]
BJD13_06695: chemotaxis protein CheA [K03407; EC 2.7.13.3]
BJD13_06810: chemotaxis protein CheA [K03407; EC 2.7.13.3]
BJD13_02285: hypothetical protein [K03408]
BJD13_06905: chemotaxis protein CheW [K03408]
BJD13_06795: chemotaxis protein [K03408]
BJD13_04300: hypothetical protein [K03408]
BJD13_06685: response regulator [K03413]
BJD13_06805: response regulator [K03413]
BJD13_06690: chemotaxis protein [K03414]
BJD13_02270: chemotaxis response regulator protein-glutamate methylesterase [K03412; EC 3.1.1.61, 3.5.1.44]
BJD13_06930: chemotaxis response regulator protein-glutamate methylesterase [K03412; EC 3.1.1.61, 3.5.1.44]
BJD13_10240: chemotaxis protein CheB [K03412; EC 3.1.1.61, 3.5.1.44]
BJD13_20515: methyltransferase [K13924; EC 2.1.1.80, 3.1.1.61]
BJD13_06400: chemotaxis protein CheW [K03415]
BJD13_06925: chemotaxis protein CheD [K03411; EC 3.5.1.44]
BJD13_02275: SAM-dependent methyltransferase [K00575; EC 2.1.1.80]
BJD13_06920: chemotaxis protein CheR [K00575; EC 2.1.1.80]
BJD13_10235: chemotaxis protein CheR [K00575; EC 2.1.1.80]
BJD13_06575: flagellar motor switch protein FliG [K02410]
BJD13_06605: flagellar motor switch protein FliM [K02416]
BJD13_06610: flagellar motor switch protein FliN [K02417]
motC (BJD13_06780): flagellar motor protein [K02556]
BJD13_20685: flagellar motor stator protein MotA [K02556]
BJD13_06785: flagellar motor protein MotD [K02557]
BJD13_20680: flagellar motor protein MotB [K02557]
